Regulon: OPUNC05G01460 targets (part 1 of 6)
Species: Oryza punctata
Database: PlantRegMap
Method: promoter scan with the factor's binding motif, no further support

Genes with the motif in their promoter (11915):
COQ5, CYN, EPlOPUG00000000005, EPlOPUG00000000008, EPlOPUG00000000018, EPlOPUG00000000037, EPlOPUG00000000039, EPlOPUG00000000044, EPlOPUG00000000045, EPlOPUG00000000048, EPlOPUG00000000053, EPlOPUG00000000054, EPlOPUG00000000056, EPlOPUG00000000060, EPlOPUG00000000067, EPlOPUG00000000068, EPlOPUG00000000078, EPlOPUG00000000091, EPlOPUG00000000092, EPlOPUG00000000097, EPlOPUG00000000099, EPlOPUG00000000111, EPlOPUG00000000112, EPlOPUG00000000131, EPlOPUG00000000147,
EPlOPUG00000000152, EPlOPUG00000000153, EPlOPUG00000000190, EPlOPUG00000000191, EPlOPUG00000000204, EPlOPUG00000000205, EPlOPUG00000000206, EPlOPUG00000000218, EPlOPUG00000000242, EPlOPUG00000000259, EPlOPUG00000000270, EPlOPUG00000000272, EPlOPUG00000000297, EPlOPUG00000000306, EPlOPUG00000000324, EPlOPUG00000000325, EPlOPUG00000000338, EPlOPUG00000000414, EPlOPUG00000000445, EPlOPUG00000000478, EPlOPUG00000000491, EPlOPUG00000000496, EPlOPUG00000000536, EPlOPUG00000000558, EPlOPUG00000000569,
EPlOPUG00000000597, EPlOPUG00000000616, EPlOPUG00000000618, EPlOPUG00000000619, EPlOPUG00000000620, EPlOPUG00000000625, EPlOPUG00000000631, EPlOPUG00000000639, EPlOPUG00000000640, EPlOPUG00000000641, EPlOPUG00000000642, EPlOPUG00000000650, EPlOPUG00000000675, EPlOPUG00000000680, EPlOPUG00000000696, EPlOPUG00000000703, EPlOPUG00000000741, EPlOPUG00000000746, EPlOPUG00000000751, EPlOPUG00000000763, EPlOPUG00000000768, EPlOPUG00000000788, EPlOPUG00000000807, EPlOPUG00000000824, EPlOPUG00000000860,
EPlOPUG00000000863, EPlOPUG00000000864, EPlOPUG00000000868, EPlOPUG00000000869, EPlOPUG00000000904, EPlOPUG00000000905, EPlOPUG00000000906, EPlOPUG00000000908, EPlOPUG00000000911, EPlOPUG00000000912, EPlOPUG00000000914, EPlOPUG00000000915, EPlOPUG00000000926, EPlOPUG00000000930, EPlOPUG00000000931, EPlOPUG00000000943, EPlOPUG00000000949, EPlOPUG00000000966, EPlOPUG00000000972, EPlOPUG00000000983, EPlOPUG00000000985, EPlOPUG00000000986, EPlOPUG00000000991, EPlOPUG00000000992, EPlOPUG00000000993,
EPlOPUG00000001008, EPlOPUG00000001028, EPlOPUG00000001035, EPlOPUG00000001037, EPlOPUG00000001045, EPlOPUG00000001052, EPlOPUG00000001056, EPlOPUG00000001082, EPlOPUG00000001090, EPlOPUG00000001092, EPlOPUG00000001093, EPlOPUG00000001096, EPlOPUG00000001098, EPlOPUG00000001103, EPlOPUG00000001113, EPlOPUG00000001114, EPlOPUG00000001116, EPlOPUG00000001117, EPlOPUG00000001132, EPlOPUG00000001135, EPlOPUG00000001138, EPlOPUG00000001140, EPlOPUG00000001156, EPlOPUG00000001157, EPlOPUG00000001158,
EPlOPUG00000001159, EPlOPUG00000001178, EPlOPUG00000001208, EPlOPUG00000001221, EPlOPUG00000001233, EPlOPUG00000001238, EPlOPUG00000001258, EPlOPUG00000001259, EPlOPUG00000001273, EPlOPUG00000001277, EPlOPUG00000001282, EPlOPUG00000001283, EPlOPUG00000001296, EPlOPUG00000001298, EPlOPUG00000001336, EPlOPUG00000001350, EPlOPUG00000001356, EPlOPUG00000001361, EPlOPUG00000001363, EPlOPUG00000001365, EPlOPUG00000001369, EPlOPUG00000001408, EPlOPUG00000001413, EPlOPUG00000001418, EPlOPUG00000001437,
EPlOPUG00000001438, EPlOPUG00000001452, EPlOPUG00000001453, EPlOPUG00000001454, EPlOPUG00000001466, EPlOPUG00000001468, EPlOPUG00000001487, EPlOPUG00000001489, EPlOPUG00000001499, EPlOPUG00000001505, EPlOPUG00000001507, EPlOPUG00000001515, EPlOPUG00000001519, EPlOPUG00000001525, EPlOPUG00000001573, EPlOPUG00000001580, EPlOPUG00000001585, EPlOPUG00000001589, EPlOPUG00000001599, EPlOPUG00000001607, EPlOPUG00000001608, EPlOPUG00000001616, EPlOPUG00000001617, EPlOPUG00000001642, EPlOPUG00000001669,
EPlOPUG00000001675, EPlOPUG00000001682, EPlOPUG00000001693, EPlOPUG00000001719, EPlOPUG00000001721, EPlOPUG00000001725, EPlOPUG00000001751, EPlOPUG00000001752, EPlOPUG00000001767, EPlOPUG00000001769, EPlOPUG00000001811, EPlOPUG00000001825, EPlOPUG00000001834, EPlOPUG00000001846, EPlOPUG00000001854, EPlOPUG00000001858, EPlOPUG00000001859, EPlOPUG00000001878, EPlOPUG00000001884, EPlOPUG00000001888, EPlOPUG00000001890, EPlOPUG00000001912, EPlOPUG00000001915, EPlOPUG00000001916, EPlOPUG00000001917,
EPlOPUG00000001918, EPlOPUG00000001919, EPlOPUG00000001920, EPlOPUG00000001921, EPlOPUG00000001922, EPlOPUG00000001923, EPlOPUG00000001925, EPlOPUG00000001926, EPlOPUG00000001927, EPlOPUG00000001928, EPlOPUG00000001929, EPlOPUG00000001931, EPlOPUG00000001932, EPlOPUG00000001934, EPlOPUG00000001935, EPlOPUG00000001937, EPlOPUG00000001938, EPlOPUG00000001939, EPlOPUG00000001941, EPlOPUG00000001943, EPlOPUG00000001945, EPlOPUG00000001948, EPlOPUG00000001950, EPlOPUG00000001951, EPlOPUG00000001953,
EPlOPUG00000001954, EPlOPUG00000001956, EPlOPUG00000001957, EPlOPUG00000001959, EPlOPUG00000001960, EPlOPUG00000001962, EPlOPUG00000001969, EPlOPUG00000001971, EPlOPUG00000001976, EPlOPUG00000001978, EPlOPUG00000001979, EPlOPUG00000001990, EPlOPUG00000001991, EPlOPUG00000002002, EPlOPUG00000002008, EPlOPUG00000002018, EPlOPUG00000002021, EPlOPUG00000002023, EPlOPUG00000002027, EPlOPUG00000002041, EPlOPUG00000002065, EPlOPUG00000002075, EPlOPUG00000002081, EPlOPUG00000002089, EPlOPUG00000002096,
EPlOPUG00000002097, EPlOPUG00000002099, EPlOPUG00000002102, EPlOPUG00000002107, EPlOPUG00000002108, EPlOPUG00000002111, EPlOPUG00000002112, EPlOPUG00000002113, EPlOPUG00000002119, EPlOPUG00000002120, EPlOPUG00000002124, EPlOPUG00000002128, EPlOPUG00000002130, EPlOPUG00000002135, EPlOPUG00000002146, EPlOPUG00000002162, EPlOPUG00000002166, EPlOPUG00000002181, EPlOPUG00000002219, EPlOPUG00000002232, EPlOPUG00000002233, EPlOPUG00000002242, EPlOPUG00000002246, EPlOPUG00000002248, EPlOPUG00000002251,
EPlOPUG00000002252, EPlOPUG00000002263, EPlOPUG00000002272, EPlOPUG00000002276, EPlOPUG00000002315, EPlOPUG00000002326, EPlOPUG00000002349, EPlOPUG00000002362, EPlOPUG00000002365, EPlOPUG00000002367, EPlOPUG00000002378, EPlOPUG00000002391, EPlOPUG00000002394, EPlOPUG00000002398, EPlOPUG00000002440, EPlOPUG00000002443, EPlOPUG00000002448, EPlOPUG00000002449, EPlOPUG00000002451, EPlOPUG00000002459, EPlOPUG00000002460, EPlOPUG00000002462, EPlOPUG00000002469, EPlOPUG00000002470, EPlOPUG00000002473,
EPlOPUG00000002475, EPlOPUG00000002479, EPlOPUG00000002483, EPlOPUG00000002489, EPlOPUG00000002505, EPlOPUG00000002507, EPlOPUG00000002511, EPlOPUG00000002521, EPlOPUG00000002548, EPlOPUG00000002552, EPlOPUG00000002566, EPlOPUG00000002569, EPlOPUG00000002570, EPlOPUG00000002578, EPlOPUG00000002579, EPlOPUG00000002583, EPlOPUG00000002587, EPlOPUG00000002599, EPlOPUG00000002600, EPlOPUG00000002601, EPlOPUG00000002605, EPlOPUG00000002607, EPlOPUG00000002615, EPlOPUG00000002619, EPlOPUG00000002626,
EPlOPUG00000002629, EPlOPUG00000002643, EPlOPUG00000002653, EPlOPUG00000002659, EPlOPUG00000002660, EPlOPUG00000002666, EPlOPUG00000002667, EPlOPUG00000002668, EPlOPUG00000002669, EPlOPUG00000002673, EPlOPUG00000002680, EPlOPUG00000002684, EPlOPUG00000002689, EPlOPUG00000002702, EPlOPUG00000002706, EPlOPUG00000002729, EPlOPUG00000002737, EPlOPUG00000002739, EPlOPUG00000002774, EPlOPUG00000002775, EPlOPUG00000002794, EPlOPUG00000002804, EPlOPUG00000002805, EPlOPUG00000002807, EPlOPUG00000002808,
EPlOPUG00000002812, EPlOPUG00000002825, EPlOPUG00000002826, EPlOPUG00000002828, EPlOPUG00000002830, EPlOPUG00000002832, EPlOPUG00000002848, EPlOPUG00000002859, EPlOPUG00000002863, EPlOPUG00000002869, EPlOPUG00000002892, EPlOPUG00000002905, EPlOPUG00000002912, EPlOPUG00000002920, EPlOPUG00000002931, EPlOPUG00000002933, EPlOPUG00000002940, EPlOPUG00000002941, EPlOPUG00000002957, EPlOPUG00000002975, EPlOPUG00000002983, EPlOPUG00000002993, EPlOPUG00000002998, EPlOPUG00000003000, EPlOPUG00000003011,
EPlOPUG00000003014, EPlOPUG00000003027, EPlOPUG00000003037, EPlOPUG00000003044, EPlOPUG00000003048, EPlOPUG00000003060, EPlOPUG00000003068, EPlOPUG00000003078, EPlOPUG00000003088, EPlOPUG00000003096, EPlOPUG00000003100, EPlOPUG00000003104, EPlOPUG00000003111, EPlOPUG00000003112, EPlOPUG00000003114, EPlOPUG00000003115, EPlOPUG00000003116, EPlOPUG00000003118, EPlOPUG00000003123, EPlOPUG00000003124, EPlOPUG00000003129, EPlOPUG00000003130, EPlOPUG00000003138, EPlOPUG00000003158, EPlOPUG00000003164,
EPlOPUG00000003172, EPlOPUG00000003188, EPlOPUG00000003191, EPlOPUG00000003194, EPlOPUG00000003195, EPlOPUG00000003196, EPlOPUG00000003203, EPlOPUG00000003214, EPlOPUG00000003226, EPlOPUG00000003231, EPlOPUG00000003236, EPlOPUG00000003237, EPlOPUG00000003240, EPlOPUG00000003245, EPlOPUG00000003247, EPlOPUG00000003257, EPlOPUG00000003258, EPlOPUG00000003260, EPlOPUG00000003270, EPlOPUG00000003272, EPlOPUG00000003275, EPlOPUG00000003282, EPlOPUG00000003284, EPlOPUG00000003287, EPlOPUG00000003289,
EPlOPUG00000003291, EPlOPUG00000003304, EPlOPUG00000003306, EPlOPUG00000003321, EPlOPUG00000003325, EPlOPUG00000003338, EPlOPUG00000003343, EPlOPUG00000003344, EPlOPUG00000003352, EPlOPUG00000003368, EPlOPUG00000003369, EPlOPUG00000003370, EPlOPUG00000003371, EPlOPUG00000003392, EPlOPUG00000003398, EPlOPUG00000003409, EPlOPUG00000003417, EPlOPUG00000003419, EPlOPUG00000003421, EPlOPUG00000003446, EPlOPUG00000003447, EPlOPUG00000003462, EPlOPUG00000003475, EPlOPUG00000003477, EPlOPUG00000003481,
EPlOPUG00000003494, EPlOPUG00000003504, EPlOPUG00000003507, EPlOPUG00000003509, EPlOPUG00000003514, EPlOPUG00000003516, EPlOPUG00000003519, EPlOPUG00000003525, EPlOPUG00000003531, EPlOPUG00000003535, EPlOPUG00000003559, EPlOPUG00000003561, EPlOPUG00000003567, EPlOPUG00000003570, EPlOPUG00000003571, EPlOPUG00000003580, EPlOPUG00000003581, EPlOPUG00000003583, EPlOPUG00000003587, EPlOPUG00000003624, EPlOPUG00000003632, EPlOPUG00000003634, EPlOPUG00000003648, EPlOPUG00000003658, EPlOPUG00000003667,
EPlOPUG00000003670, EPlOPUG00000003683, EPlOPUG00000003727, EPlOPUG00000003730, EPlOPUG00000003742, EPlOPUG00000003780, EPlOPUG00000003792, EPlOPUG00000003807, EPlOPUG00000003826, EPlOPUG00000003827, EPlOPUG00000003833, EPlOPUG00000003834, EPlOPUG00000003841, EPlOPUG00000003855, EPlOPUG00000003872, EPlOPUG00000003873, EPlOPUG00000003877, EPlOPUG00000003913, EPlOPUG00000003919, EPlOPUG00000003922, EPlOPUG00000003934, EPlOPUG00000003938, EPlOPUG00000003940, EPlOPUG00000003941, EPlOPUG00000003944,
EPlOPUG00000003957, EPlOPUG00000003969, EPlOPUG00000003970, EPlOPUG00000003971, EPlOPUG00000003973, EPlOPUG00000003977, EPlOPUG00000003978, EPlOPUG00000003991, EPlOPUG00000003992, EPlOPUG00000003994, EPlOPUG00000004001, EPlOPUG00000004002, EPlOPUG00000004010, EPlOPUG00000004017, EPlOPUG00000004022, EPlOPUG00000004025, EPlOPUG00000004026, EPlOPUG00000004028, EPlOPUG00000004029, EPlOPUG00000004033, EPlOPUG00000004042, EPlOPUG00000004047, EPlOPUG00000004049, EPlOPUG00000004050, EPlOPUG00000004052,
EPlOPUG00000004053, EPlOPUG00000004059, EPlOPUG00000004060, EPlOPUG00000004061, EPlOPUG00000004071, EPlOPUG00000004072, EPlOPUG00000004075, EPlOPUG00000004082, EPlOPUG00000004083, EPlOPUG00000004084, EPlOPUG00000004085, EPlOPUG00000004092, EPlOPUG00000004098, EPlOPUG00000004109, EPlOPUG00000004117, EPlOPUG00000004120, EPlOPUG00000004128, EPlOPUG00000004129, EPlOPUG00000004132, EPlOPUG00000004134, EPlOPUG00000004137, EPlOPUG00000004161, EPlOPUG00000004164, EPlOPUG00000004183, EPlOPUG00000004184,
EPlOPUG00000004185, EPlOPUG00000004186, EPlOPUG00000004187, EPlOPUG00000004188, EPlOPUG00000004195, EPlOPUG00000004203, EPlOPUG00000004204, EPlOPUG00000004247, EPlOPUG00000004294, EPlOPUG00000004300, EPlOPUG00000004331, EPlOPUG00000004342, EPlOPUG00000004365, EPlOPUG00000004366, EPlOPUG00000004369, EPlOPUG00000004370, EPlOPUG00000004377, EPlOPUG00000004385, EPlOPUG00000004391, EPlOPUG00000004392, EPlOPUG00000004400, EPlOPUG00000004401, EPlOPUG00000004403, EPlOPUG00000004406, EPlOPUG00000004408,
EPlOPUG00000004415, EPlOPUG00000004418, EPlOPUG00000004423, EPlOPUG00000004424, EPlOPUG00000004428, EPlOPUG00000004458, EPlOPUG00000004473, EPlOPUG00000004492, EPlOPUG00000004504, EPlOPUG00000004505, EPlOPUG00000004532, EPlOPUG00000004543, EPlOPUG00000004544, EPlOPUG00000004545, EPlOPUG00000004546, EPlOPUG00000004548, EPlOPUG00000004549, EPlOPUG00000004551, EPlOPUG00000004552, EPlOPUG00000004553, EPlOPUG00000004579, EPlOPUG00000004687, EPlOPUG00000004689, EPlOPUG00000004697, EPlOPUG00000004724,
EPlOPUG00000004738, EPlOPUG00000004739, EPlOPUG00000004748, EPlOPUG00000004749, EPlOPUG00000004759, EPlOPUG00000004761, EPlOPUG00000004762, EPlOPUG00000004763, EPlOPUG00000004765, EPlOPUG00000004768, EPlOPUG00000004794, EPlOPUG00000004827, EPlOPUG00000004840, EPlOPUG00000004841, EPlOPUG00000004846, EPlOPUG00000004868, EPlOPUG00000004869, EPlOPUG00000004873, EPlOPUG00000004874, EPlOPUG00000004882, EPlOPUG00000004890, EPlOPUG00000004896, EPlOPUG00000004897, EPlOPUG00000004907, EPlOPUG00000004937,
EPlOPUG00000004944, EPlOPUG00000004957, EPlOPUG00000004960, EPlOPUG00000004963, EPlOPUG00000004965, EPlOPUG00000004967, EPlOPUG00000004969, EPlOPUG00000005017, EPlOPUG00000005020, EPlOPUG00000005023, EPlOPUG00000005024, EPlOPUG00000005025, EPlOPUG00000005026, EPlOPUG00000005029, EPlOPUG00000005030, EPlOPUG00000005036, EPlOPUG00000005060, EPlOPUG00000005063, EPlOPUG00000005073, EPlOPUG00000005076, EPlOPUG00000005079, EPlOPUG00000005090, EPlOPUG00000005091, EPlOPUG00000005098, EPlOPUG00000005100,
EPlOPUG00000005108, EPlOPUG00000005114, EPlOPUG00000005120, EPlOPUG00000005126, EPlOPUG00000005127, EPlOPUG00000005143, EPlOPUG00000005154, EPlOPUG00000005161, EPlOPUG00000005169, EPlOPUG00000005178, EPlOPUG00000005180, EPlOPUG00000005182, EPlOPUG00000005187, EPlOPUG00000005201, frk1, GATB, GATC, KATNA1, LIM, LIP1, MCM7, MED10, MED18, MED4, MED6,
MENG, MLO, MOCS3, NBP35, OPUNC01G00040, OPUNC01G00060, OPUNC01G00120, OPUNC01G00130, OPUNC01G00140, OPUNC01G00150, OPUNC01G00180, OPUNC01G00190, OPUNC01G00200, OPUNC01G00210, OPUNC01G00220, OPUNC01G00240, OPUNC01G00250, OPUNC01G00260, OPUNC01G00280, OPUNC01G00290, OPUNC01G00330, OPUNC01G00340, OPUNC01G00350, OPUNC01G00360, OPUNC01G00380,
OPUNC01G00410, OPUNC01G00420, OPUNC01G00470, OPUNC01G00500, OPUNC01G00520, OPUNC01G00570, OPUNC01G00610, OPUNC01G00640, OPUNC01G00650, OPUNC01G00730, OPUNC01G00740, OPUNC01G00750, OPUNC01G00760, OPUNC01G00780, OPUNC01G00810, OPUNC01G00820, OPUNC01G00830, OPUNC01G00840, OPUNC01G00850, OPUNC01G00890, OPUNC01G00980, OPUNC01G00990, OPUNC01G01020, OPUNC01G01030, OPUNC01G01040,
OPUNC01G01050, OPUNC01G01070, OPUNC01G01080, OPUNC01G01090, OPUNC01G01100, OPUNC01G01120, OPUNC01G01170, OPUNC01G01180, OPUNC01G01210, OPUNC01G01240, OPUNC01G01250, OPUNC01G01290, OPUNC01G01320, OPUNC01G01330, OPUNC01G01340, OPUNC01G01350, OPUNC01G01360, OPUNC01G01410, OPUNC01G01460, OPUNC01G01470, OPUNC01G01480, OPUNC01G01490, OPUNC01G01520, OPUNC01G01530, OPUNC01G01550,
OPUNC01G01560, OPUNC01G01570, OPUNC01G01590, OPUNC01G01600, OPUNC01G01610, OPUNC01G01630, OPUNC01G01650, OPUNC01G01660, OPUNC01G01670, OPUNC01G01680, OPUNC01G01690, OPUNC01G01710, OPUNC01G01740, OPUNC01G01820, OPUNC01G01850, OPUNC01G01860, OPUNC01G01870, OPUNC01G01880, OPUNC01G01980, OPUNC01G02090, OPUNC01G02150, OPUNC01G02170, OPUNC01G02210, OPUNC01G02230, OPUNC01G02260,
OPUNC01G02270, OPUNC01G02280, OPUNC01G02290, OPUNC01G02320, OPUNC01G02340, OPUNC01G02360, OPUNC01G02370, OPUNC01G02380, OPUNC01G02420, OPUNC01G02430, OPUNC01G02450, OPUNC01G02500, OPUNC01G02510, OPUNC01G02520, OPUNC01G02610, OPUNC01G02660, OPUNC01G02670, OPUNC01G02680, OPUNC01G02720, OPUNC01G02730, OPUNC01G02780, OPUNC01G02810, OPUNC01G02870, OPUNC01G02900, OPUNC01G02940,
OPUNC01G02950, OPUNC01G02980, OPUNC01G02990, OPUNC01G03010, OPUNC01G03080, OPUNC01G03090, OPUNC01G03100, OPUNC01G03120, OPUNC01G03140, OPUNC01G03150, OPUNC01G03200, OPUNC01G03230, OPUNC01G03260, OPUNC01G03310, OPUNC01G03320, OPUNC01G03370, OPUNC01G03380, OPUNC01G03390, OPUNC01G03420, OPUNC01G03430, OPUNC01G03450, OPUNC01G03460, OPUNC01G03490, OPUNC01G03570, OPUNC01G03580,
OPUNC01G03590, OPUNC01G03600, OPUNC01G03700, OPUNC01G03740, OPUNC01G03900, OPUNC01G03920, OPUNC01G03960, OPUNC01G03970, OPUNC01G04000, OPUNC01G04080, OPUNC01G04100, OPUNC01G04140, OPUNC01G04190, OPUNC01G04220, OPUNC01G04280, OPUNC01G04330, OPUNC01G04340, OPUNC01G04400, OPUNC01G04410, OPUNC01G04440, OPUNC01G04460, OPUNC01G04470, OPUNC01G04480, OPUNC01G04490, OPUNC01G04500,
OPUNC01G04520, OPUNC01G04560, OPUNC01G04590, OPUNC01G04660, OPUNC01G04710, OPUNC01G04730, OPUNC01G04790, OPUNC01G04800, OPUNC01G04820, OPUNC01G04840, OPUNC01G04870, OPUNC01G04890, OPUNC01G04920, OPUNC01G04980, OPUNC01G04990, OPUNC01G05000, OPUNC01G05010, OPUNC01G05050, OPUNC01G05060, OPUNC01G05070, OPUNC01G05080, OPUNC01G05090, OPUNC01G05100, OPUNC01G05120, OPUNC01G05130,
OPUNC01G05200, OPUNC01G05220, OPUNC01G05230, OPUNC01G05280, OPUNC01G05330, OPUNC01G05340, OPUNC01G05370, OPUNC01G05380, OPUNC01G05390, OPUNC01G05430, OPUNC01G05440, OPUNC01G05460, OPUNC01G05490, OPUNC01G05520, OPUNC01G05530, OPUNC01G05540, OPUNC01G05570, OPUNC01G05590, OPUNC01G05620, OPUNC01G05640, OPUNC01G05660, OPUNC01G05680, OPUNC01G05690, OPUNC01G05710, OPUNC01G05740,
OPUNC01G05750, OPUNC01G05800, OPUNC01G05850, OPUNC01G05860, OPUNC01G05870, OPUNC01G05890, OPUNC01G05900, OPUNC01G05910, OPUNC01G05950, OPUNC01G05960, OPUNC01G05980, OPUNC01G06000, OPUNC01G06050, OPUNC01G06070, OPUNC01G06080, OPUNC01G06090, OPUNC01G06100, OPUNC01G06140, OPUNC01G06150, OPUNC01G06160, OPUNC01G06230, OPUNC01G06240, OPUNC01G06260, OPUNC01G06270, OPUNC01G06300,
OPUNC01G06340, OPUNC01G06370, OPUNC01G06380, OPUNC01G06420, OPUNC01G06440, OPUNC01G06460, OPUNC01G06500, OPUNC01G06510, OPUNC01G06520, OPUNC01G06530, OPUNC01G06590, OPUNC01G06600, OPUNC01G06620, OPUNC01G06630, OPUNC01G06640, OPUNC01G06660, OPUNC01G06690, OPUNC01G06700, OPUNC01G06710, OPUNC01G06750, OPUNC01G06790, OPUNC01G06820, OPUNC01G06840, OPUNC01G06850, OPUNC01G06870,
OPUNC01G06880, OPUNC01G06890, OPUNC01G06920, OPUNC01G06950, OPUNC01G06990, OPUNC01G07010, OPUNC01G07040, OPUNC01G07050, OPUNC01G07110, OPUNC01G07120, OPUNC01G07140, OPUNC01G07170, OPUNC01G07190, OPUNC01G07200, OPUNC01G07230, OPUNC01G07280, OPUNC01G07310, OPUNC01G07340, OPUNC01G07390, OPUNC01G07430, OPUNC01G07500, OPUNC01G07520, OPUNC01G07530, OPUNC01G07560, OPUNC01G07580,
OPUNC01G07590, OPUNC01G07600, OPUNC01G07610, OPUNC01G07620, OPUNC01G07630, OPUNC01G07650, OPUNC01G07660, OPUNC01G07680, OPUNC01G07690, OPUNC01G07700, OPUNC01G07740, OPUNC01G07760, OPUNC01G07770, OPUNC01G07780, OPUNC01G07820, OPUNC01G07850, OPUNC01G07880, OPUNC01G07890, OPUNC01G07920, OPUNC01G07930, OPUNC01G07960, OPUNC01G07970, OPUNC01G08030, OPUNC01G08040, OPUNC01G08110,
OPUNC01G08160, OPUNC01G08180, OPUNC01G08190, OPUNC01G08200, OPUNC01G08210, OPUNC01G08220, OPUNC01G08230, OPUNC01G08250, OPUNC01G08270, OPUNC01G08280, OPUNC01G08290, OPUNC01G08320, OPUNC01G08370, OPUNC01G08410, OPUNC01G08420, OPUNC01G08460, OPUNC01G08490, OPUNC01G08500, OPUNC01G08510, OPUNC01G08520, OPUNC01G08620, OPUNC01G08650, OPUNC01G08660, OPUNC01G08670, OPUNC01G08680,
OPUNC01G08700, OPUNC01G08710, OPUNC01G08720, OPUNC01G08740, OPUNC01G08750, OPUNC01G08770, OPUNC01G08790, OPUNC01G08840, OPUNC01G08870, OPUNC01G08900, OPUNC01G08910, OPUNC01G08920, OPUNC01G08930, OPUNC01G08980, OPUNC01G08990, OPUNC01G09020, OPUNC01G09050, OPUNC01G09130, OPUNC01G09150, OPUNC01G09190, OPUNC01G09340, OPUNC01G09390, OPUNC01G09400, OPUNC01G09410, OPUNC01G09440,
OPUNC01G09500, OPUNC01G09510, OPUNC01G09560, OPUNC01G09570, OPUNC01G09580, OPUNC01G09620, OPUNC01G09630, OPUNC01G09660, OPUNC01G09720, OPUNC01G09740, OPUNC01G09760, OPUNC01G09770, OPUNC01G09790, OPUNC01G09820, OPUNC01G09830, OPUNC01G09840, OPUNC01G09860, OPUNC01G09870, OPUNC01G09880, OPUNC01G09960, OPUNC01G09990, OPUNC01G10010, OPUNC01G10060, OPUNC01G10090, OPUNC01G10100,
OPUNC01G10110, OPUNC01G10180, OPUNC01G10190, OPUNC01G10230, OPUNC01G10240, OPUNC01G10270, OPUNC01G10300, OPUNC01G10330, OPUNC01G10340, OPUNC01G10350, OPUNC01G10360, OPUNC01G10420, OPUNC01G10450, OPUNC01G10460, OPUNC01G10470, OPUNC01G10480, OPUNC01G10490, OPUNC01G10540, OPUNC01G10580, OPUNC01G10600, OPUNC01G10650, OPUNC01G10680, OPUNC01G10700, OPUNC01G10760, OPUNC01G10770,
OPUNC01G10780, OPUNC01G10790, OPUNC01G10810, OPUNC01G10820, OPUNC01G10830, OPUNC01G10840, OPUNC01G10870, OPUNC01G10930, OPUNC01G10950, OPUNC01G10980, OPUNC01G11010, OPUNC01G11020, OPUNC01G11030, OPUNC01G11040, OPUNC01G11050, OPUNC01G11060, OPUNC01G11090, OPUNC01G11100, OPUNC01G11130, OPUNC01G11150, OPUNC01G11170, OPUNC01G11190, OPUNC01G11210, OPUNC01G11320, OPUNC01G11330,
OPUNC01G11450, OPUNC01G11460, OPUNC01G11470, OPUNC01G11550, OPUNC01G11590, OPUNC01G11610, OPUNC01G11620, OPUNC01G11640, OPUNC01G11660, OPUNC01G11680, OPUNC01G11690, OPUNC01G11740, OPUNC01G11760, OPUNC01G11770, OPUNC01G11830, OPUNC01G11880, OPUNC01G11890, OPUNC01G11900, OPUNC01G11930, OPUNC01G11940, OPUNC01G12050, OPUNC01G12080, OPUNC01G12100, OPUNC01G12170, OPUNC01G12210,
OPUNC01G12250, OPUNC01G12350, OPUNC01G12370, OPUNC01G12430, OPUNC01G12490, OPUNC01G12520, OPUNC01G12540, OPUNC01G12550, OPUNC01G12560, OPUNC01G12590, OPUNC01G12630, OPUNC01G12670, OPUNC01G12700, OPUNC01G12740, OPUNC01G12780, OPUNC01G12790, OPUNC01G12830, OPUNC01G12870, OPUNC01G12910, OPUNC01G12920, OPUNC01G12930, OPUNC01G12980, OPUNC01G13040, OPUNC01G13060, OPUNC01G13120,
OPUNC01G13140, OPUNC01G13190, OPUNC01G13200, OPUNC01G13210, OPUNC01G13230, OPUNC01G13260, OPUNC01G13280, OPUNC01G13320, OPUNC01G13380, OPUNC01G13430, OPUNC01G13440, OPUNC01G13470, OPUNC01G13480, OPUNC01G13490, OPUNC01G13510, OPUNC01G13550, OPUNC01G13610, OPUNC01G13650, OPUNC01G13670, OPUNC01G13690, OPUNC01G13790, OPUNC01G13820, OPUNC01G13840, OPUNC01G13870, OPUNC01G13900,
OPUNC01G13920, OPUNC01G14000, OPUNC01G14060, OPUNC01G14090, OPUNC01G14100, OPUNC01G14120, OPUNC01G14140, OPUNC01G14160, OPUNC01G14200, OPUNC01G14230, OPUNC01G14270, OPUNC01G14330, OPUNC01G14350, OPUNC01G14380, OPUNC01G14440, OPUNC01G14460, OPUNC01G14470, OPUNC01G14510, OPUNC01G14550, OPUNC01G14560, OPUNC01G14570, OPUNC01G14590, OPUNC01G14630, OPUNC01G14640, OPUNC01G14670,
OPUNC01G14680, OPUNC01G14710, OPUNC01G14720, OPUNC01G14750, OPUNC01G14760, OPUNC01G14790, OPUNC01G14800, OPUNC01G14820, OPUNC01G14830, OPUNC01G14870, OPUNC01G14880, OPUNC01G14950, OPUNC01G14980, OPUNC01G15060, OPUNC01G15070, OPUNC01G15080, OPUNC01G15100, OPUNC01G15150, OPUNC01G15210, OPUNC01G15260, OPUNC01G15330, OPUNC01G15340, OPUNC01G15360, OPUNC01G15380, OPUNC01G15410,
OPUNC01G15430, OPUNC01G15480, OPUNC01G15520, OPUNC01G15530, OPUNC01G15550, OPUNC01G15580, OPUNC01G15590, OPUNC01G15600, OPUNC01G15680, OPUNC01G15700, OPUNC01G15710, OPUNC01G15730, OPUNC01G15750, OPUNC01G15780, OPUNC01G15890, OPUNC01G15900, OPUNC01G15920, OPUNC01G15930, OPUNC01G15990, OPUNC01G16000, OPUNC01G16020, OPUNC01G16110, OPUNC01G16120, OPUNC01G16130, OPUNC01G16140,
OPUNC01G16190, OPUNC01G16220, OPUNC01G16240, OPUNC01G16270, OPUNC01G16280, OPUNC01G16340, OPUNC01G16350, OPUNC01G16360, OPUNC01G16390, OPUNC01G16420, OPUNC01G16590, OPUNC01G16600, OPUNC01G16670, OPUNC01G16690, OPUNC01G16730, OPUNC01G16760, OPUNC01G16790, OPUNC01G16830, OPUNC01G16870, OPUNC01G16900, OPUNC01G17020, OPUNC01G17070, OPUNC01G17090, OPUNC01G17130, OPUNC01G17140,
OPUNC01G17180, OPUNC01G17280, OPUNC01G17290, OPUNC01G17340, OPUNC01G17350, OPUNC01G17360, OPUNC01G17420, OPUNC01G17440, OPUNC01G17470, OPUNC01G17500, OPUNC01G17540, OPUNC01G17550, OPUNC01G17600, OPUNC01G17620, OPUNC01G17630, OPUNC01G17670, OPUNC01G17730, OPUNC01G17860, OPUNC01G17900, OPUNC01G17930, OPUNC01G18000, OPUNC01G18030, OPUNC01G18060, OPUNC01G18100, OPUNC01G18130,
OPUNC01G18140, OPUNC01G18170, OPUNC01G18210, OPUNC01G18230, OPUNC01G18270, OPUNC01G18300, OPUNC01G18310, OPUNC01G18370, OPUNC01G18380, OPUNC01G18390, OPUNC01G18410, OPUNC01G18560, OPUNC01G18570, OPUNC01G18600, OPUNC01G18610, OPUNC01G18620, OPUNC01G18630, OPUNC01G18670, OPUNC01G18770, OPUNC01G18790, OPUNC01G18810, OPUNC01G18840, OPUNC01G18860, OPUNC01G18870, OPUNC01G18880,
OPUNC01G18910, OPUNC01G18920, OPUNC01G18930, OPUNC01G18950, OPUNC01G19000, OPUNC01G19010, OPUNC01G19020, OPUNC01G19030, OPUNC01G19040, OPUNC01G19090, OPUNC01G19140, OPUNC01G19210, OPUNC01G19230, OPUNC01G19240, OPUNC01G19260, OPUNC01G19270, OPUNC01G19280, OPUNC01G19310, OPUNC01G19320, OPUNC01G19340, OPUNC01G19460, OPUNC01G19480, OPUNC01G19490, OPUNC01G19520, OPUNC01G19540,
OPUNC01G19630, OPUNC01G19750, OPUNC01G19840, OPUNC01G19850, OPUNC01G19870, OPUNC01G19890, OPUNC01G19900, OPUNC01G19910, OPUNC01G19920, OPUNC01G19930, OPUNC01G19970, OPUNC01G20000, OPUNC01G20010, OPUNC01G20030, OPUNC01G20110, OPUNC01G20180, OPUNC01G20210, OPUNC01G20220, OPUNC01G20230, OPUNC01G20240, OPUNC01G20270, OPUNC01G20280, OPUNC01G20330, OPUNC01G20350, OPUNC01G20390,
OPUNC01G20440, OPUNC01G20480, OPUNC01G20520, OPUNC01G20540, OPUNC01G20560, OPUNC01G20580, OPUNC01G20590, OPUNC01G20610, OPUNC01G20620, OPUNC01G20640, OPUNC01G20650, OPUNC01G20670, OPUNC01G20720, OPUNC01G20800, OPUNC01G20830, OPUNC01G20840, OPUNC01G20900, OPUNC01G20930, OPUNC01G20940, OPUNC01G20950, OPUNC01G20990, OPUNC01G21010, OPUNC01G21020, OPUNC01G21060, OPUNC01G21080,
OPUNC01G21120, OPUNC01G21140, OPUNC01G21170, OPUNC01G21180, OPUNC01G21190, OPUNC01G21200, OPUNC01G21220, OPUNC01G21250, OPUNC01G21260, OPUNC01G21320, OPUNC01G21330, OPUNC01G21380, OPUNC01G21400, OPUNC01G21410, OPUNC01G21440, OPUNC01G21450, OPUNC01G21490, OPUNC01G21520, OPUNC01G21530, OPUNC01G21540, OPUNC01G21550, OPUNC01G21560, OPUNC01G21600, OPUNC01G21660, OPUNC01G21810,
OPUNC01G21820, OPUNC01G21830, OPUNC01G21860, OPUNC01G21880, OPUNC01G21930, OPUNC01G22090, OPUNC01G22180, OPUNC01G22220, OPUNC01G22290, OPUNC01G22300, OPUNC01G22310, OPUNC01G22380, OPUNC01G22410, OPUNC01G22420, OPUNC01G22440, OPUNC01G22500, OPUNC01G22510, OPUNC01G22520, OPUNC01G22610, OPUNC01G22620, OPUNC01G22700, OPUNC01G22740, OPUNC01G22760, OPUNC01G22780, OPUNC01G22810,
OPUNC01G22830, OPUNC01G22840, OPUNC01G22850, OPUNC01G22880, OPUNC01G22920, OPUNC01G22950, OPUNC01G22970, OPUNC01G22980, OPUNC01G23000, OPUNC01G23010, OPUNC01G23030, OPUNC01G23040, OPUNC01G23060, OPUNC01G23110, OPUNC01G23130, OPUNC01G23150, OPUNC01G23160, OPUNC01G23210, OPUNC01G23250, OPUNC01G23270, OPUNC01G23290, OPUNC01G23310, OPUNC01G23320, OPUNC01G23390, OPUNC01G23450,
OPUNC01G23500, OPUNC01G23510, OPUNC01G23550, OPUNC01G23570, OPUNC01G23660, OPUNC01G23680, OPUNC01G23690, OPUNC01G23700, OPUNC01G23720, OPUNC01G23770, OPUNC01G23780, OPUNC01G23810, OPUNC01G23830, OPUNC01G23840, OPUNC01G23870, OPUNC01G23940, OPUNC01G24000, OPUNC01G24010, OPUNC01G24030, OPUNC01G24070, OPUNC01G24080, OPUNC01G24110, OPUNC01G24140, OPUNC01G24220, OPUNC01G24270,
OPUNC01G24330, OPUNC01G24360, OPUNC01G24370, OPUNC01G24400, OPUNC01G24550, OPUNC01G24570, OPUNC01G24810, OPUNC01G24830, OPUNC01G24850, OPUNC01G24870, OPUNC01G24930, OPUNC01G25000, OPUNC01G25070, OPUNC01G25090, OPUNC01G25220, OPUNC01G25240, OPUNC01G25250, OPUNC01G25320, OPUNC01G25330, OPUNC01G25340, OPUNC01G25410, OPUNC01G25450, OPUNC01G25470, OPUNC01G25480, OPUNC01G25500,
OPUNC01G25510, OPUNC01G25520, OPUNC01G25530, OPUNC01G25550, OPUNC01G25560, OPUNC01G25570, OPUNC01G25580, OPUNC01G25590, OPUNC01G25600, OPUNC01G25640, OPUNC01G25650, OPUNC01G25670, OPUNC01G25710, OPUNC01G25750, OPUNC01G25780, OPUNC01G25830, OPUNC01G25900, OPUNC01G25930, OPUNC01G25940, OPUNC01G25960, OPUNC01G25970, OPUNC01G25990, OPUNC01G26000, OPUNC01G26020, OPUNC01G26030,
OPUNC01G26040, OPUNC01G26100, OPUNC01G26130, OPUNC01G26200, OPUNC01G26220, OPUNC01G26240, OPUNC01G26290, OPUNC01G26300, OPUNC01G26310, OPUNC01G26380, OPUNC01G26400, OPUNC01G26410, OPUNC01G26510, OPUNC01G26520, OPUNC01G26540, OPUNC01G26550, OPUNC01G26590, OPUNC01G26600, OPUNC01G26610, OPUNC01G26620, OPUNC01G26630, OPUNC01G26660, OPUNC01G26670, OPUNC01G26690, OPUNC01G26720,
OPUNC01G26750, OPUNC01G26760, OPUNC01G26820, OPUNC01G26900, OPUNC01G26920, OPUNC01G26940, OPUNC01G26950, OPUNC01G26970, OPUNC01G26990, OPUNC01G27010, OPUNC01G27020, OPUNC01G27030, OPUNC01G27040, OPUNC01G27070, OPUNC01G27080, OPUNC01G27090, OPUNC01G27110, OPUNC01G27120, OPUNC01G27130, OPUNC01G27140, OPUNC01G27240, OPUNC01G27250, OPUNC01G27280, OPUNC01G27320, OPUNC01G27340,
OPUNC01G27390, OPUNC01G27590, OPUNC01G27630, OPUNC01G27710, OPUNC01G27730, OPUNC01G27750, OPUNC01G27760, OPUNC01G27780, OPUNC01G27830, OPUNC01G27910, OPUNC01G27920, OPUNC01G27970, OPUNC01G28000, OPUNC01G28030, OPUNC01G28110, OPUNC01G28120, OPUNC01G28140, OPUNC01G28160, OPUNC01G28200, OPUNC01G28240, OPUNC01G28250, OPUNC01G28270, OPUNC01G28280, OPUNC01G28290, OPUNC01G28350,
OPUNC01G28390, OPUNC01G28520, OPUNC01G28550, OPUNC01G28630, OPUNC01G28650, OPUNC01G28680, OPUNC01G28700, OPUNC01G28720, OPUNC01G28730, OPUNC01G28760, OPUNC01G28840, OPUNC01G28890, OPUNC01G28900, OPUNC01G28950, OPUNC01G28970, OPUNC01G28990, OPUNC01G29020, OPUNC01G29090, OPUNC01G29160, OPUNC01G29170, OPUNC01G29230, OPUNC01G29260, OPUNC01G29290, OPUNC01G29310, OPUNC01G29350,
OPUNC01G29360, OPUNC01G29400, OPUNC01G29430, OPUNC01G29450, OPUNC01G29500, OPUNC01G29530, OPUNC01G29550, OPUNC01G29570, OPUNC01G29610, OPUNC01G29630, OPUNC01G29640, OPUNC01G29710, OPUNC01G29720, OPUNC01G29860, OPUNC01G29900, OPUNC01G29920, OPUNC01G29980, OPUNC01G30010, OPUNC01G30050, OPUNC01G30080, OPUNC01G30090, OPUNC01G30110, OPUNC01G30150, OPUNC01G30170, OPUNC01G30190,
OPUNC01G30220, OPUNC01G30230, OPUNC01G30260, OPUNC01G30270, OPUNC01G30310, OPUNC01G30330, OPUNC01G30350, OPUNC01G30380, OPUNC01G30390, OPUNC01G30480, OPUNC01G30540, OPUNC01G30550, OPUNC01G30580, OPUNC01G30600, OPUNC01G30620, OPUNC01G30650, OPUNC01G30660, OPUNC01G30690, OPUNC01G30710, OPUNC01G30720, OPUNC01G30790, OPUNC01G30810, OPUNC01G30880, OPUNC01G30910, OPUNC01G30940,
OPUNC01G30950, OPUNC01G30960, OPUNC01G31010, OPUNC01G31020, OPUNC01G31030, OPUNC01G31040, OPUNC01G31060, OPUNC01G31150, OPUNC01G31170, OPUNC01G31190, OPUNC01G31200, OPUNC01G31210, OPUNC01G31220, OPUNC01G31230, OPUNC01G31250, OPUNC01G31260, OPUNC01G31290, OPUNC01G31330, OPUNC01G31350, OPUNC01G31370, OPUNC01G31380, OPUNC01G31420, OPUNC01G31460, OPUNC01G31490, OPUNC01G31580,
OPUNC01G31600, OPUNC01G31630, OPUNC01G31640, OPUNC01G31660, OPUNC01G31680, OPUNC01G31760, OPUNC01G31770, OPUNC01G31820, OPUNC01G31840, OPUNC01G31850, OPUNC01G31890, OPUNC01G31960, OPUNC01G32000, OPUNC01G32050, OPUNC01G32060, OPUNC01G32070, OPUNC01G32170, OPUNC01G32230, OPUNC01G32270, OPUNC01G32370, OPUNC01G32380, OPUNC01G32460, OPUNC01G32470, OPUNC01G32490, OPUNC01G32570,
OPUNC01G32590, OPUNC01G32680, OPUNC01G32710, OPUNC01G32720, OPUNC01G32760, OPUNC01G32900, OPUNC01G32920, OPUNC01G32940, OPUNC01G33020, OPUNC01G33090, OPUNC01G33100, OPUNC01G33120, OPUNC01G33160, OPUNC01G33170, OPUNC01G33200, OPUNC01G33230, OPUNC01G33260, OPUNC01G33270, OPUNC01G33280, OPUNC01G33290, OPUNC01G33310, OPUNC01G33340, OPUNC01G33350, OPUNC01G33370, OPUNC01G33420,
OPUNC01G33450, OPUNC01G33470, OPUNC01G33520, OPUNC01G33530, OPUNC01G33540, OPUNC01G33570, OPUNC01G33610, OPUNC01G33620, OPUNC01G33630, OPUNC01G33640, OPUNC01G33650, OPUNC01G33680, OPUNC01G33730, OPUNC01G33740, OPUNC01G33780, OPUNC01G33790, OPUNC01G33800, OPUNC01G33840, OPUNC01G33860, OPUNC01G33870, OPUNC01G33890, OPUNC01G33940, OPUNC01G33960, OPUNC01G34010, OPUNC01G34040
